α-linolenate biosynthesis I (plants and red algae)

Organism: Volvox carteri
Source: VcarteriCyc enzyme list, placed on PMN pathways by enzyme name (computationally predicted pathway/genome database)

Reactions in order:
1. a [glycerolipid]-linoleate + 2 reduced ferredoxin [iron-sulfur] cluster + dioxygen + 2 H+ => a [glycerolipid]-α-linolenate + 2 oxidized ferredoxin [iron-sulfur] cluster + 2 H2O (EC 1.14.19.35; RXN-9667)
   enzyme: linolenoyl-lipid 15-desaturase, encoded by Vocar.0001s0730
2. a [glycerolipid]-linoleate + 2 ferrocytochrome b5 + dioxygen + 2 H+ => a [glycerolipid]-α-linolenate + 2 ferricytochrome b5 + 2 H2O (EC 1.14.19.25; RXN-16046)
   enzyme: linolenoyl-lipid 15-desaturase, encoded by Vocar.0001s0730

Genes (1): Vocar.0001s0730

Identifier: PWY-5997
Pathway class: α-Linolenate Biosynthesis
Linked pathways: a [glycerolipid]-α-linolenate -> arachidonate biosynthesis I (6-desaturase, lower eukaryotes)
Evidence in the reference record: computational

Summary (from the reference record of this pathway):
General Background α-linolenate (often refferred to as simply linolenate) is a polyunsaturated fatty acid (18:3) that is an important constituent of plant membranes. It is also known as an ω-3 fatty acid, referring to the position of the first double bond from the methyl end of the fatty acid. Seed oils are the richest sources of α-linolenate, especially those of rapeseed (canola), soybeans, walnuts, flaxseed (Linseed), perilla, chia and hemp. It is also common in the lipids that are found in thylakoid membranes in the green leaves of broadleaf plants, and in cyanobacteria and alga [PMID 4621688, 414660]. α-linolenate is an essential fatty acid for animals, and is considered an essential dietary requirement for all mammals. About This Pathway In all plant tissues, the major glycerolipids are first synthesized using only palmityl (16:0) and oleoyl (18:1) acyl groups, the products of the plastidic saturated fatty acid synthesis (see palmitate biosynthesis II (bacteria and plants), stearate biosynthesis II (plants) and oleate biosynthesis I (plants)). Subsequent desaturation of the fatty acids to the highly unsaturated forms typical of the membranes of plant cells is carried while they are already attached to lipids. Most of the oleoyl-[acp] is released from the [acp]-moiety and exported from the plastid to the endoplasmic reticulum (ER), and is converted to oleoyl-CoA in the process by the plastidic acyl-CoA synthetase. The oleoyl-CoA is incorporated into lipids, forming a 1,2-diacyl-sn-glycerol-3-phosphate, a diacylglycerol, and a phosphatidylcholine. Further desaturation of the oleoyl groups to linoleoyl groups in the ER occurrs while incorporated into lipids. The first step, which produces a lipid linoleoyl group, is catalyzed by the fatty acyl Δ15 desaturase (endoplasmic reticulum), encoded by the FAD2 gene. The second step, which produces a lipid α-linolenoyl group, is catalyzed by the FAD3-encoded fatty acyl Δ15 desaturase (endoplasmic reticulum). A smaller portion of the oleoyl-[acp] molecules can be incorporated into a 1,2-diacyl-sn-glycerol-3-phosphate and a diacylglycerol within the chloroplast. In this case, the desaturation to a lipid linoleoyl group occurs by a plastidic desaturase, which is encoded by the FAD6 gene, and further desaturation into a lipid α-linolenoyl group is catalyzed by two plastidic desaturases, encoded by the FAD7 and FAD8 genes [PMID 12232435, 11814526].
